Organism: Nonomuraea pusilla. Proteins placed by automatic annotation (unreviewed entries).

Member: ribonucleoside-diphosphate reductase (EC 1.17.4.1). Genes: SAMN05660976_01291 (A0A1H7KLD9), SAMN05660976_01292 (A0A1H7KNV6)
  a 2'-deoxyribonucleoside 5'-diphosphate + [thioredoxin]-disulfide + H2O = a ribonucleoside 5'-diphosphate + [thioredoxin]-dithiol [RHEA:23252]

Pathway: DNA replication (genetic information processing) in Nonomuraea pusilla.
